# RNA biosynthesis > transcriptional regulation > AP2/ERF  transcription factor superfamily > transcription factor (APD1)

Organism: Zostera marina
Source: MapMan bin assignment (PLAZA 5.0)

Genes assigned to this bin (1):
- Zosma01g34060

Identifier: 15.5.7.4
Parent bin: RNA biosynthesis > transcriptional regulation > AP2/ERF  transcription factor superfamily
